Urea degradation in Micromonospora carbonacea

Class: Nitrogen metabolism. Proteins placed by automatic annotation (unreviewed entries).

Sub-pathway: CO(2) and NH(3) from urea (urease route)
Step 1 of 1: urease (EC 3.5.1.5). Genes: ureB (GA0070563_11591, A0A1C5ANR5), ureC (GA0070563_11592, A0A1C5ANU7), ureA (GA0070563_11590, A0A1C5AP73)
  urea + 2 H2O + H(+) = hydrogencarbonate + 2 NH4(+) [RHEA:20557]
